Pathway: Biosynthesis of vancomycin group antibiotics - Marinobacter similis
KEGG pathway msx01055
Organism: Marinobacter similis (Prokaryotes > Bacteria > other Gammaproteobacteria > Marinobacter)
Genes are placed on KEGG's reference pathway by orthology. The organism may not use every step.
Class: Metabolism > Metabolism of terpenoids and polyketides

Reactions:
* dTDP-glucose => dTDP-4-oxo-6-deoxy-D-glucose. dTDP-glucose <=> dTDP-4-oxo-6-deoxy-D-glucose + H2O (R06513, EC 4.2.1.46). Catalysed by dTDP-glucose 4,6-dehydratase: AU14_12585, AU14_12650.
* (S)-4-Hydroxymandelate => 4-Hydroxyphenylglyoxylate. (S)-4-Hydroxymandelate + Oxygen <=> 4-Hydroxyphenylglyoxylate + Hydrogen peroxide (R06633, EC 1.1.3.46). Catalysed by 4-hydroxymandelate oxidase: AU14_05680.
